Organism: Solitalea longa. Proteins placed by automatic annotation (unreviewed entries).

Sub-pathway: AMP from ADP
Step 1 of 1: adenylate kinase (EC 2.7.4.3). Genes: adk (C3K47_10070, A0A2S5A296)
  AMP + ATP = 2 ADP [RHEA:12973]

Sub-pathway: AMP from adenine
Step 1 of 1: adenine phosphoribosyltransferase (EC 2.4.2.7). Genes: apt (C3K47_03355, A0A2S5A7B9)
  AMP + diphosphate = 5-phospho-alpha-D-ribose 1-diphosphate + adenine [RHEA:16609]

Pathway: AMP biosynthesis via salvage pathway (purine metabolism) in Solitalea longa.
